One subsystem of AGORA2 Lactobacillus salivarius ERR2221215, a genome-scale metabolic model of Lactobacillus salivarius ERR2221215, version 2.01: 9 reactions and 5 genes.
Reactions are grouped by the subsystem they have in other AGORA2 strains.

reaction | equation | compartment | EC | gene rule | PMID
2-Acetolactate pyruvate-lyase (carboxylating) | (S)-2-Acetolactate + Thiamine diphosphate <-> Hydroxy ethyl Thiamin diphosphate + Pyruvate | cytoplasm | 2.2.1.6 | ERR2221215.contigs.RAST.CDS.1295 | -
pyruvatethiamin diphosphate acetaldehydetransferase | H+ + Pyruvate + Thiamine diphosphate -> CO2 + Hydroxy ethyl Thiamin diphosphate | cytoplasm | 2.2.1.6 | ERR2221215.contigs.RAST.CDS.1295 or (ERR2221215.contigs.RAST.CDS.1263 and ERR2221215.contigs.RAST.CDS.1262) | -
3 hydroxyisobutyrate dehydrogenase | 3-hydroxy-2-methylpropanoate + NAD+ -> 2-methyl-3-oxopropanoate + H+ + NADH | cytoplasm | 1.1.1.31 | ERR2221215.contigs.RAST.CDS.761 | -
Isoleucine Transaminase | 2-Oxoglutarate + L-isoleucine <-> 3-methyl-2-oxopentanoate + L-glutamate | cytoplasm | 2.6.1.42 | ERR2221215.contigs.RAST.CDS.569 | -
2-oxoisovalerate dehydrogenase (acylating; 3-methyl-2-oxopentanoate) | 3-methyl-2-oxopentanoate + CoA + NAD+ -> 2-methylbutanoyl-CoA(4-) + CO2 + NADH | cytoplasm | 1.2.1.25 | - | -
Leucine Transaminase | 2-Oxoglutarate + L-leucine <-> 4-methyl-2-oxopentanoate + L-glutamate | cytoplasm | 2.6.1.42, 2.6.1.6, 2.6.1.67 | ERR2221215.contigs.RAST.CDS.569 | -
2-oxoisovalerate dehydrogenase (acylating; 4-methyl-2-oxopentaoate) | 4-methyl-2-oxopentanoate + CoA + NAD+ <-> CO2 + Isovaleryl-CoA + NADH | cytoplasm | 1.2.1.25 | - | -
Valine Transaminase | 2-Oxoglutarate + L-valine <-> 3-methyl-2-oxobutanoate + L-glutamate | cytoplasm | 2.6.1.42, 2.6.1.6 | ERR2221215.contigs.RAST.CDS.569 | -
Lipoamide synthase | S-Acetyldihydrolipoamide + Thiamine diphosphate -> Hydroxy ethyl Thiamin diphosphate + lipoamide | cytoplasm | 1.2.4.1 | ERR2221215.contigs.RAST.CDS.1262 and ERR2221215.contigs.RAST.CDS.1263 | -

Subsystem: Valine, leucine, and isoleucine metabolism